# Citrate cycle (TCA cycle) - Drosophila erecta
KEGG pathway der00020
Organism: Drosophila erecta (Eukaryotes > Animals > Insects > Diptera)
Genes are placed on KEGG's reference pathway by orthology. The organism may not use every step.
Class: Metabolism > Carbohydrate metabolism

The citrate cycle (TCA cycle, Krebs cycle) is an important aerobic pathway for the final steps of the oxidation of carbohydrates and fatty acids. The cycle starts with acetyl-CoA, the activated form of acetate, derived from glycolysis and pyruvate oxidation for carbohydrates and from beta oxidation of fatty acids. The two-carbon acetyl group in acetyl-CoA is transferred to the four-carbon compound of oxaloacetate to form the six-carbon compound of citrate. In a series of reactions two carbons in citrate are oxidized to CO2 and the reaction pathway supplies NADH for use in the oxidative phosphorylation and other metabolic processes. The pathway also supplies important precursor metabolites including 2-oxoglutarate. At the end of the cycle the remaining four-carbon part is transformed back to oxaloacetate. According to the genome sequence data, many organisms seem to lack genes for the full cycle, but contain genes for specific segments.

Citrate cycle (TCA cycle, Krebs cycle) (module M00009, complete in this genome):
Step 1: Acetyl-CoA + Oxaloacetate <=> Citrate. Citrate + CoA <=> Acetyl-CoA + H2O + Oxaloacetate (R00351, EC 2.3.3.1). Catalysed by citrate synthase: kdn (6551377), 6553869.
Step 2: Citrate <=> Isocitrate. Citrate <=> cis-Aconitate + H2O (R01325, EC 4.2.1.3). Catalysed by aconitate hydratase: mAcon1 (6548800), Irp-1A (6554799), Irp-1B (6552028), mAcon2 (6551895). Then: Isocitrate <=> cis-Aconitate + H2O (R01900, EC 4.2.1.3). Catalysed by aconitate hydratase: mAcon1, Irp-1A, Irp-1B, mAcon2. Alternatively: Citrate <=> Isocitrate (R01324, EC 4.2.1.3). Catalysed by aconitate hydratase: mAcon1, Irp-1A, Irp-1B, mAcon2.
Step 3: Isocitrate => 2-Oxoglutarate. Isocitrate + NADP+ <=> Oxalosuccinate + NADPH + H+ (R01899, EC 1.1.1.42). Catalysed by isocitrate dehydrogenase: Idh (6545662). Then: Oxalosuccinate <=> 2-Oxoglutarate + CO2 (R00268, EC 1.1.1.42). Catalysed by isocitrate dehydrogenase: Idh. Alternatively: Isocitrate + NADP+ <=> 2-Oxoglutarate + CO2 + NADPH + H+ (R00267, EC 1.1.1.42). Catalysed by isocitrate dehydrogenase: Idh. Alternatively: Isocitrate + NAD+ <=> 2-Oxoglutarate + CO2 + NADH + H+ (R00709, EC 1.1.1.41). Catalysed by isocitrate dehydrogenase (NAD+): Idh3g (6554575), Idh3b (6555419), Idh3a (6550350), 26526064, 6548093, 6548659.
Step 4: 2-Oxoglutarate + Enzyme N6-(lipoyl)lysine => [Dihydrolipoyllysine-residue succinyltransferase] S-succinyldihydrolipoyllysine. 2-Oxoglutarate + Thiamin diphosphate <=> 3-Carboxy-1-hydroxypropyl-ThPP + CO2 (R00621, EC 1.2.4.2). Catalysed by 2-oxoglutarate dehydrogenase E1 component: Nc73EF (6543916), 6545608. Then: 3-Carboxy-1-hydroxypropyl-ThPP + Enzyme N6-(lipoyl)lysine <=> [Dihydrolipoyllysine-residue succinyltransferase] S-succinyldihydrolipoyllysine + Thiamin diphosphate (R03316, EC 1.2.4.2). Catalysed by 2-oxoglutarate dehydrogenase E1 component: Nc73EF, 6545608. Alternatively: 2-Oxoglutarate + Enzyme N6-(lipoyl)lysine <=> [Dihydrolipoyllysine-residue succinyltransferase] S-succinyldihydrolipoyllysine + CO2 (R01700, EC 1.2.4.2). Catalysed by 2-oxoglutarate dehydrogenase E1 component: Nc73EF, 6545608.
Step 5: [Dihydrolipoyllysine-residue succinyltransferase] S-succinyldihydrolipoyllysine <=> Succinyl-CoA + Enzyme N6-(dihydrolipoyl)lysine. Succinyl-CoA + Enzyme N6-(dihydrolipoyl)lysine <=> CoA + [Dihydrolipoyllysine-residue succinyltransferase] S-succinyldihydrolipoyllysine (R02570, EC 2.3.1.61). Catalysed by 2-oxoglutarate dehydrogenase E2 component (dihydrolipoamide succinyltransferase): 6551808.
Step 6: Enzyme N6-(dihydrolipoyl)lysine <=> Enzyme N6-(lipoyl)lysine. Enzyme N6-(dihydrolipoyl)lysine + NAD+ <=> Enzyme N6-(lipoyl)lysine + NADH + H+ (R07618, EC 1.8.1.4). Catalysed by dihydrolipoyl dehydrogenase: 6546358.
Step 7: Succinyl-CoA <=> Succinate. GTP + Succinate + CoA <=> GDP + Orthophosphate + Succinyl-CoA (R00432, EC 6.2.1.4). Catalysed by succinyl-CoA synthetase alpha subunit: Scsalpha1 (6546384), Scsalpha2 (6554041); succinyl-CoA synthetase beta subunit: ScsbetaG (6544358), ScsbetaA (6552437). Alternatively: ITP + Succinate + CoA <=> IDP + Orthophosphate + Succinyl-CoA (R00727, EC 6.2.1.4). Catalysed by succinyl-CoA synthetase alpha subunit: Scsalpha1, Scsalpha2; succinyl-CoA synthetase beta subunit: ScsbetaG, ScsbetaA.
Step 8: Succinate <=> Fumarate. Quinone + Succinate <=> Hydroquinone + Fumarate (R02164, EC 1.3.5.1). Catalysed by succinate dehydrogenase (ubiquinone) flavoprotein subunit: SdhAL (6544707), SdhA (6547422); succinate dehydrogenase (ubiquinone) iron-sulfur subunit: SdhB (6541693), SdhBL (6550215); succinate dehydrogenase (ubiquinone) cytochrome b560 subunit: SdhC (6551785), SdhCL (6551897); succinate dehydrogenase (ubiquinone) membrane anchor subunit: SdhD (6554249).
Step 9: Fumarate <=> (S)-Malate. (S)-Malate <=> Fumarate + H2O (R01082, EC 4.2.1.2). Catalysed by fumarate hydratase, class II: 6544586, 26527022, 6551485, 6551486.
Step 10: (S)-Malate <=> Oxaloacetate. (S)-Malate + NAD+ <=> Oxaloacetate + NADH + H+ (R00342, EC 1.1.1.37). Catalysed by malate dehydrogenase: Mdh1 (6542444); malate dehydrogenase: 6545014, 6545015, Mdh2 (6551932).

Pyruvate oxidation, pyruvate => acetyl-CoA (module M00307, complete in this genome):
Step 1: Pyruvate + Thiamin diphosphate => 2-(alpha-Hydroxyethyl)thiamine diphosphate. Pyruvate + Thiamin diphosphate <=> 2-(alpha-Hydroxyethyl)thiamine diphosphate + CO2 (R00014, EC 1.2.4.1). Catalysed by pyruvate dehydrogenase E1 component subunit alpha: Pdha (6551104), 6550977; pyruvate dehydrogenase E1 component subunit beta: Pdhb (6555013).
Step 2: 2-(alpha-Hydroxyethyl)thiamine diphosphate + Enzyme N6-(lipoyl)lysine <=> [Dihydrolipoyllysine-residue acetyltransferase] S-acetyldihydrolipoyllysine + Thiamin diphosphate (R03270, EC 1.2.4.1). Catalysed by pyruvate dehydrogenase E1 component subunit alpha: Pdha, 6550977; pyruvate dehydrogenase E1 component subunit beta: Pdhb.
Step 3: [Dihydrolipoyllysine-residue acetyltransferase] S-acetyldihydrolipoyllysine <=> Acetyl-CoA + Enzyme N6-(dihydrolipoyl)lysine. Acetyl-CoA + Enzyme N6-(dihydrolipoyl)lysine <=> CoA + [Dihydrolipoyllysine-residue acetyltransferase] S-acetyldihydrolipoyllysine (R02569, EC 2.3.1.12). Catalysed by pyruvate dehydrogenase E2 component (dihydrolipoyllysine-residue acetyltransferase): muc (6542519).
Alternative to steps 1-3: Pyruvate => Acetyl-CoA. Pyruvate + CoA + NAD+ <=> Acetyl-CoA + CO2 + NADH + H+ (R00209, EC 1.2.1.104). Catalysed by pyruvate dehydrogenase E1 component subunit alpha: Pdha, 6550977; pyruvate dehydrogenase E1 component subunit beta: Pdhb; dihydrolipoyl dehydrogenase: 6546358; pyruvate dehydrogenase E2 component (dihydrolipoyllysine-residue acetyltransferase): muc.
Step 4: Enzyme N6-(dihydrolipoyl)lysine <=> Enzyme N6-(lipoyl)lysine. Reaction R07618 (6546358), as in step 6 of module M00009.

Further reactions:
Acetyl-CoA + Oxaloacetate <=> Citrate. ATP + Citrate + CoA <=> ADP + Orthophosphate + Acetyl-CoA + Oxaloacetate (R00352, EC 2.3.3.8). Catalysed by ATP citrate (pro-S)-lyase: ATPCL (6548754).
Oxaloacetate => Phosphoenolpyruvate. GTP + Oxaloacetate <=> GDP + Phosphoenolpyruvate + CO2 (R00431, EC 4.1.1.32). Catalysed by phosphoenolpyruvate carboxykinase (GTP): Pepck2 (6546935), Pepck1 (6546936).
Oxaloacetate => Phosphoenolpyruvate. ITP + Oxaloacetate <=> IDP + Phosphoenolpyruvate + CO2 (R00726, EC 4.1.1.32). Catalysed by phosphoenolpyruvate carboxykinase (GTP): Pepck2, Pepck1.
Pyruvate => Oxaloacetate. ATP + Pyruvate + HCO3- <=> ADP + Orthophosphate + Oxaloacetate (R00344, EC 6.4.1.1). Catalysed by pyruvate carboxylase: PCB (6541305).

Compounds on the reference map, across all species:
Pyruvate; Acetyl-CoA; 2-Oxoglutarate; Oxaloacetate; Succinate; Thiamin diphosphate; Phosphoenolpyruvate; Succinyl-CoA; Fumarate; (S)-Malate; Citrate; Isocitrate; cis-Aconitate; 2-(alpha-Hydroxyethyl)thiamine diphosphate; Oxalosuccinate; 3-Carboxy-1-hydroxypropyl-ThPP; Enzyme N6-(lipoyl)lysine; Enzyme N6-(dihydrolipoyl)lysine; [Dihydrolipoyllysine-residue succinyltransferase] S-succinyldihydrolipoyllysine; [Dihydrolipoyllysine-residue acetyltransferase] S-acetyldihydrolipoyllysine

Modules complete in this genome:
Citrate cycle, first carbon oxidation, oxaloacetate => 2-oxoglutarate (M00010)
Citrate cycle, second carbon oxidation, 2-oxoglutarate => oxaloacetate (M00011)
Gluconeogenesis, oxaloacetate => fructose-6P (M00003)
Citrate cycle (TCA cycle, Krebs cycle) (M00009)
Pyruvate oxidation, pyruvate => acetyl-CoA (M00307)

Related pathways:
Glycolysis / Gluconeogenesis; Ascorbate and aldarate metabolism; Fatty acid biosynthesis; Fatty acid elongation; Fatty acid degradation; Oxidative phosphorylation; Arginine biosynthesis; Alanine, aspartate and glutamate metabolism; Valine, leucine and isoleucine degradation; Tyrosine metabolism; D-Amino acid metabolism; Glyoxylate and dicarboxylate metabolism
